Organism: Homo sapiens
Evidence: text mining, prediction, high-throughput screens or automatic expansion of pathway diagrams; not curated as such by hand

Text-mined or predicted regulation:
- Transcription factors without a cited paper, each regulates transcription of [this gene product]: BATF, BCL11A, EBF1, EP300, IRF4, MEF2A, NFKB1, PAX5, PBX3, POU2F2, SP1, SPI1, SRF, TCF12, ZEB1 [ENCODE-distal]; SMAD4, ZNF197 [ReMap, DoRothEA confidence D]; STAT1, TFAP2C [PAZAR, DoRothEA confidence D]

Intercellular roles and location: cell surface, extracellular, gap junction, plasma membrane, receptor, transmembrane

Target: GJB5
Identifier: O95377
Protein name: Gap junction beta-5 protein